A KEGG organism pathway
Organism: Klebsiella pneumoniae subsp. pneumoniae KPNIH30 (Prokaryotes > Bacteria > Enterobacteria > Klebsiella)
The steps and any description are KEGG's general ones. This genome's genes are matched to them by orthology.

Genes:
- KPNIH30_10885: glyceraldehyde-3-phosphate dehydrogenase [K00134; EC 1.2.1.12]
- KPNIH30_12490: glyceraldehyde-3-phosphate dehydrogenase [K00134; EC 1.2.1.12]
- KPNIH30_13665: glyceraldehyde-3-phosphate dehydrogenase [K00134; EC 1.2.1.12]

The pathway described above: Pathogenic Escherichia coli infection - Klebsiella pneumoniae subsp. pneumoniae KPNIH30
KEGG pathway kpw05130
Class: Human Diseases > Infectious disease: bacterial

Enteropathogenic E. coli (EPEC) and enterohemorrhagic E. coli (EHEC) are closely related pathogenic strains of Escherichia coli. The hallmark of EPEC/EHEC infections is induction of attaching and effacing (A/E) lesions that damage intestinal epithelial cells. The capacity to form A/E lesions is encoded mainly by the locus of enterocyte effacement (LEE) pathogenicity island. Tir, Map, EspF, EspG are known LEE-encoded effector proteins secreted via the type III secretion system, which is also LEE-encoded, into the host cell. EPEC and EHEC Tir's link the extracellular bacterium to the cell cytoskeleton. Map and EspF are involved in mitochondrion membrane permeabilization. EspG interacts with tubulins and stimulates microtubule destabilization. LEE-encoded adhesin or intimin (Eae) is exported via the general secretory pathway to the periplasm, where it is inserted into the outer membrane. In addition to Tir, two potential host cell-carried intimin receptors, beta1 integrin (ITGB1) and nucleolin (NCL), have so far been identified. The distinguishing feature of EHEC is the elaboration of Shiga-like toxin (Stx). Stx cleaves ribosomal RNA, thereby disrupting protein synthesis and killing the intoxicated epithelial or endothelial cells.
